Cobalamine/B12 biosynthesis in Rhodophyticola CCM32

Genome GCF_004751985.1 (Alphaproteobacteria); 16 of 24 orthologous groups present.

- CysG, Uroporphyrinogen-III C-methyltransferase (COG0007; EC 2.1.1.107): E2K80_RS08475 (WP_135374510.1, 464 aa), E2K80_RS10875 (WP_135375027.1, 486 aa), E2K80_RS13880 (WP_135375539.1, 240 aa)
  uroporphyrinogen III + 2 S-adenosyl-L-methionine = precorrin-2 + 2 S-adenosyl-L-homocysteine + H(+)
- CobF, Precorrin-2 methylase (COG2243; EC 2.1.1.130): E2K80_RS13845 (WP_135375534.1, 245 aa), E2K80_RS13885 (WP_135375540.1, 246 aa)
  precorrin-2 + S-adenosyl-L-methionine = precorrin-3A + S-adenosyl-L-homocysteine + H(+)
- CobJ, Precorrin-3B methylase (COG1010; EC 2.1.1.131): E2K80_RS13850 (WP_135375535.1, 250 aa)
  precorrin-3B + S-adenosyl-L-methionine = precorrin-4 + S-adenosyl-L-homocysteine + 3 H(+)
- CobM, Precorrin-4 methylase (COG2875; EC 2.1.1.133;EC 2.1.1.271): E2K80_RS13870 (WP_135375538.1, 264 aa)
  precorrin-4 + S-adenosyl-L-methionine = precorrin-5 + S-adenosyl-L-homocysteine; Co-precorrin-4 + S-adenosyl-L-methionine = Co-precorrin-5A + S-adenosyl-L-homocysteine + H(+)
- CobK, Precorrin-6x reductase (COG2099; EC 1.3.1.54): E2K80_RS13855 (WP_135375536.1, 251 aa)
  precorrin-6B + NADP(+) = precorrin-6A + NADPH + 2 H(+)
- CobH, Precorrin-8X methylmutase CbiC/CobH (COG2082; EC 5.4.99.61): E2K80_RS13840 (WP_135375533.1, 209 aa)
  precorrin-8X + 3 H(+) = hydrogenobyrinate
- CobN, Cobalamin biosynthesis protein CobN, Mg-chelatase (COG1429; EC 6.6.1.2): E2K80_RS13830 (WP_135375531.1, 1089 aa)
  hydrogenobyrinate a,c-diamide + Co(2+) + ATP + H2O = cob(II)yrinate a,c diamide + ADP + phosphate + 5 H(+)
- CobT2, Cobalamin biosynthesis cobaltochelatase CobT subunit (COG4547; EC 6.6.1.2): E2K80_RS09555 (WP_135374805.1, 625 aa)
  hydrogenobyrinate a,c-diamide + Co(2+) + ATP + H2O = cob(II)yrinate a,c diamide + ADP + phosphate + 5 H(+)
- BtuR, ATP:corrinoid adenosyltransferase (COG2109; EC 2.5.1.17): E2K80_RS13815 (WP_135375528.1, 202 aa)
  (1) 2 cob(II)alamin + reduced [electron-transfer flavoprotein] + 2 ATP = 2 adenosylcob(III)alamin + 2 triphosphate + oxidized [electron-transfer flavoprotein] + 3 H(+). (2) 2 cob(II)yrinate a,c diamide + reduced [electron-transfer flavoprotein] + 2 ATP = 2 adenosylcob(III)yrinate a,c-diamide + 2 triphosphate + oxidized [electron-transfer flavoprotein] + 3 H(+)
- PduO, Cob(II)alamin adenosyltransferase (COG2096; EC 2.5.1.17): E2K80_RS17505 (WP_135376165.1, 190 aa)
  (1) 2 cob(II)alamin + reduced [electron-transfer flavoprotein] + 2 ATP = 2 adenosylcob(III)alamin + 2 triphosphate + oxidized [electron-transfer flavoprotein] + 3 H(+). (2) 2 cob(II)yrinate a,c diamide + reduced [electron-transfer flavoprotein] + 2 ATP = 2 adenosylcob(III)yrinate a,c-diamide + 2 triphosphate + oxidized [electron-transfer flavoprotein] + 3 H(+)
- CobQ, Cobyric acid synthase (COG1492; EC 6.3.5.10): E2K80_RS18185 (WP_135376283.1, 481 aa)
  adenosylcob(III)yrinate a,c-diamide + 4 L-glutamine + 4 ATP + 4 H2O = adenosylcob(III)yrate + 4 L-glutamate + 4 ADP + 4 phosphate + 4 H(+)
- CbiB, Cobalamin biosynthesis protein CobD/CbiB (COG1270; EC 6.3.1.10): E2K80_RS14440 (WP_135375632.1, 299 aa)
  (1) (R)-1-aminopropan-2-yl phosphate + adenosylcob(III)yrate + ATP = adenosylcob(III)inamide phosphate + ADP + phosphate + H(+). (2) (R)-1-aminopropan-2-ol + adenosylcob(III)yrate + ATP = adenosylcob(III)inamide + ADP + phosphate + H(+)
- CobU, Adenosyl cobinamide kinase/adenosyl cobinamide phosphate guanylyltransferase (COG2087; EC 2.7.7.62;EC 2.7.1.156): E2K80_RS01890 (WP_135372228.1, 181 aa)
  adenosylcob(III)inamide phosphate + GTP + H(+) = adenosylcob(III)inamide-GDP + diphosphate; (1) adenosylcob(III)inamide + GTP = adenosylcob(III)inamide phosphate + GDP + H(+). (2) adenosylcob(III)inamide + ATP = adenosylcob(III)inamide phosphate + ADP + H(+)
- CobS, Cobalamin synthase CobS (adenosylcobinamide-GDP ribazoletransferase) (COG0368; EC 2.7.8.26): E2K80_RS05200 (WP_135376486.1, 259 aa)
  (1) alpha-ribazole + adenosylcob(III)inamide-GDP = adenosylcob(III)alamin + GMP + H(+). (2) alpha-ribazole 5'-phosphate + adenosylcob(III)inamide-GDP = adenosylcob(III)alamin 5'-phosphate + GMP + H(+)
- CobT, NaMN:DMB phosphoribosyltransferase (COG2038; EC 2.4.2.21): E2K80_RS05205 (WP_135373410.1, 338 aa)
  5,6-dimethylbenzimidazole + nicotinate beta-D-ribonucleotide = alpha-ribazole 5'-phosphate + nicotinate + H(+)
- CbiZ, Adenosylcobinamide hydrolase (COG1865; EC 3.5.1.90): E2K80_RS14960 (WP_135375719.1, 215 aa)
  adenosylcob(III)inamide + H2O = (R)-1-aminopropan-2-ol + adenosylcob(III)yrate
Not found in this genome: CobL (COG2241), CobL (COG2242), CobB (COG1797), CobY (COG2266), CbiK (COG4822), SirB (COG2138), CbiG (COG2073), CbiD (COG1903)
